# Valine, leucine and isoleucine degradation - Methanosarcina acetivorans
KEGG pathway mac00280
Organism: Methanosarcina acetivorans (Prokaryotes > Archaea > Methanobacteriota > Methanosarcina)
The steps and any description are KEGG's general ones. This genome's genes are matched to them by orthology.
Class: Metabolism > Amino acid metabolism

Reactions:
L-Leucine <=> 4-Methyl-2-oxopentanoate. L-Leucine + 2-Oxoglutarate <=> 4-Methyl-2-oxopentanoate + L-Glutamate (R01090, EC 2.6.1.42). Catalysed by branched-chain amino acid aminotransferase: ilvE (MA_4349).
4-Methyl-2-oxopentanoate => 3-Methylbutanoyl-CoA. 4-Methyl-2-oxopentanoate + CoA + 2 Oxidized ferredoxin <=> 3-Methylbutanoyl-CoA + CO2 + 2 Reduced ferredoxin + H+ (R08566, EC 1.2.7.7). Catalysed by 2-oxoisovalerate ferredoxin oxidoreductase alpha subunit: vorB (MA_2910); 2-oxoisovalerate ferredoxin oxidoreductase beta subunit: vorA (MA_2909); 2-oxoisovalerate ferredoxin oxidoreductase delta subunit: vorC (MA_2911).
Acetyl-CoA <=> Acetoacetyl-CoA. 2 Acetyl-CoA <=> CoA + Acetoacetyl-CoA (R00238, EC 2.3.1.9). Catalysed by acetyl-CoA C-acetyltransferase: MA_4042.
Acetyl-CoA + Acetoacetyl-CoA => (S)-3-Hydroxy-3-methylglutaryl-CoA. (S)-3-Hydroxy-3-methylglutaryl-CoA + CoA <=> Acetyl-CoA + H2O + Acetoacetyl-CoA (R01978, EC 2.3.3.10). Catalysed by hydroxymethylglutaryl-CoA synthase: MA_4041.
(S)-3-Hydroxyisobutyrate <=> (S)-Methylmalonate semialdehyde. (S)-3-Hydroxyisobutyrate + NAD+ <=> (S)-Methylmalonate semialdehyde + NADH + H+ (R05066, EC 1.1.1.31). Catalysed by 3-hydroxyisobutyrate dehydrogenase: MA_0614.
L-Valine <=> 3-Methyl-2-oxobutanoic acid. L-Valine + 2-Oxoglutarate <=> 3-Methyl-2-oxobutanoic acid + L-Glutamate (R01214, EC 2.6.1.42). Catalysed by branched-chain amino acid aminotransferase: ilvE.
3-Methyl-2-oxobutanoic acid => 2-Methylpropanoyl-CoA. 3-Methyl-2-oxobutanoic acid + CoA + 2 Oxidized ferredoxin <=> 2-Methylpropanoyl-CoA + CO2 + 2 Reduced ferredoxin + H+ (R07160, EC 1.2.7.7). Catalysed by 2-oxoisovalerate ferredoxin oxidoreductase alpha subunit: vorB; 2-oxoisovalerate ferredoxin oxidoreductase beta subunit: vorA; 2-oxoisovalerate ferredoxin oxidoreductase delta subunit: vorC.
(S)-3-Methyl-2-oxopentanoic acid => (S)-2-Methylbutanoyl-CoA. (S)-3-Methyl-2-oxopentanoic acid + CoA + 2 Oxidized ferredoxin <=> (S)-2-Methylbutanoyl-CoA + CO2 + 2 Reduced ferredoxin + H+ (R08567, EC 1.2.7.7). Catalysed by 2-oxoisovalerate ferredoxin oxidoreductase alpha subunit: vorB; 2-oxoisovalerate ferredoxin oxidoreductase beta subunit: vorA; 2-oxoisovalerate ferredoxin oxidoreductase delta subunit: vorC.
L-Isoleucine <=> (S)-3-Methyl-2-oxopentanoic acid. L-Isoleucine + 2-Oxoglutarate <=> (S)-3-Methyl-2-oxopentanoic acid + L-Glutamate (R02199, EC 2.6.1.42). Catalysed by branched-chain amino acid aminotransferase: ilvE.
